MapMan bin: Protein modification > lipidation > glycophosphatidylinositol (GPI) anchor addition > GPI pre-assembly > mannosyltransferase-II (PIG-V)
Species: Oropetium thomaeum
Database: MapMan bin assignment (PLAZA 5.0)
Identifier: 18.3.4.1.4
Parent bin: Protein modification > lipidation > glycophosphatidylinositol (GPI) anchor addition > GPI pre-assembly

Genes assigned to this bin (1):
- Ot_Chr6_g08998
